Organism: Chondrus crispus
Source: MapMan bin assignment (Mercator4 X4, Ensembl Plants 39)

Genes assigned to this bin (1):
- CHC_T00008652001 (pyruvate kinase I)

MapMan bin: Cellular respiration > glycolysis > cytosolic glycolysis > pyruvate kinase
Identifier: 2.1.1.8
Parent bin: Cellular respiration > glycolysis > cytosolic glycolysis
